Tryptophan metabolism in Xanthomonas campestris pv. vesicatoria (strain 85-10)
Subsystem of Path2Models BMID000000140358, a genome-scale metabolic model of Xanthomonas campestris pv. vesicatoria (strain 85-10). It holds 26 reactions and 30 genes.
The model assigns no subsystems; reactions are grouped by the KEGG pathway of their KEGG reaction, so a group may be only a fragment of its pathway. Arrows are two-way because the pipeline did not curate directions.

1. (S)-3-Hydroxybutanoyl-CoA hydro-lyase (MNXR1863_i), EC 4.2.1.-, 4.2.1.116, 4.2.1.17, 4.2.1.55
   H2O + crotonoyl-CoA(4-) ⇌ (S)-3-hydroxybutanoyl-CoA(4-)  (intracellular)
   Genes: XCV1369 or XCV1625 or MetaCyc_GJF8_1315_MONOMER

2. (S)-3-Hydroxybutanoyl-CoA:NAD+ oxidoreductase (MNXR2899_i), EC 1.1.1.157, 1.1.1.211, 1.1.1.35
   H(+) + NADH(2-) + acetoacetyl-CoA(4-) ⇌ (S)-3-hydroxybutanoyl-CoA(4-) + NAD(+)  (intracellular)
   Genes: XCV1369 or XCV2064

3. 2-oxoadipate dehydrogenase complex (MNXR103_i), EC 1.2.1.52, 1.2.4.2, 1.8.1.4, 2.3.1.61
   CoA + 2-oxoadipate(2-) + NAD(+) ⇌ NADH(2-) + CO(2) + glutaryl-CoA(5-)  (intracellular)
   Genes: XCV1578

4. Glutaryl-CoA:(acceptor) 2,3-oxidoreductase (decarboxylating) (MNXR58248_i), EC 1.3.8.6, 1.3.99.7
   CO(2) + crotonoyl-CoA(4-) + a reduced electron-transfer flavoprotein ⇌ Electron-transferring flavoprotein + glutaryl-CoA(5-)  (intracellular)
   Genes: XCV1529

5. L-tryptophan:oxygen 2-oxidoreductase (decarboxylating) (MNXR7538_i), EC 1.13.12.3
   dioxygen + L-tryptophan zwitterion ⇌ CO(2) + H2O + indole-3-acetamide  (intracellular)

6. 2-Amino-3-carboxymuconate semialdehyde carboxy-lyase (MNXR55825_i), EC 4.1.1.45
   2 H(+) + cis,cis-2-amino-3-(3-oxoprop-1-enyl)but-2-enedioate ⇌ CO(2) + 2-aminomuconic 6-semialdehyde  (intracellular)

7. 2-Aminomuconate semialdehyde:NAD+ 6-oxidoreductase (MNXR30698_i), EC 1.2.1.32
   H2O + 2-aminomuconic 6-semialdehyde + NAD(+) ⇌ 2 H(+) + NADH(2-) + 2-Aminomuconate  (intracellular)
   Genes: MetaCyc_GJF8_106_MONOMER

8. 2-aminomuconate aminohydrolase (MNXR56512_i), EC 3.5.99.5
   H(+) + H2O + 2-Aminomuconate ⇌ H(+) + NH4(+) + (3E)-2-oxohex-3-enedioate  (intracellular)

9. 5-Hydroxykynurenamine:oxygen oxidoreductase(deaminating)(flavin-containing) (MNXR280_i), EC 1.4.3.4
   H2O + 5-hydroxykynurenamine + dioxygen ⇌ NH4(+) + H2O + hydrogen peroxide + quinoline-4,6-diol  (intracellular)
   Genes: XCV3541

10. 3-Hydroxykynurenamine:oxygen oxidoreductase(deaminating)(flavin-containing) (MNXR54910_i), EC 1.4.3.4
   dioxygen + 3-Hydroxykynurenamine ⇌ NH4(+) + hydrogen peroxide + quinoline-4,8-diol  (intracellular)
   Genes: XCV3541

11. 5-Hydroxytryptamine:oxygen oxidoreductase(deaminating)(flavin-containing) (MNXR276_i), EC 1.4.3.21, 1.4.3.22, 1.4.3.4
   H(+) + H2O + serotonin + dioxygen ⇌ H(+) + (5-hydroxyindol-3-yl)acetaldehyde + NH4(+) + hydrogen peroxide  (intracellular)
   Genes: XCV3541

12. 5-Hydroxyindoleacetaldehyde:NAD+ oxidoreductase (MNXR275_i), EC 1.2.1.3
   2 H(+) + NADH(2-) + (5-hydroxyindol-3-yl)acetate ⇌ (5-hydroxyindol-3-yl)acetaldehyde + H2O + NAD(+)  (intracellular)
   Genes: XCV0105 or XCV0917 or XCV1838 or XCV4345 or MetaCyc_GJF8_932_MONOMER or MetaCyc_GJF8_4459_MONOMER

13. 5-hydroxyindoleacetaldehyde:oxygen oxidoreductase (MNXR274_i), EC 1.2.3.1
   H(+) + (5-hydroxyindol-3-yl)acetate + hydrogen peroxide ⇌ (5-hydroxyindol-3-yl)acetaldehyde + H2O + dioxygen  (intracellular)
   Genes: XCV0105 or XCV0917 or XCV1838 or XCV4345

14. R02670 (MNXR46091_i), EC 1.11.1.21, 1.11.1.6
   2 H(+) + 2 hydrogen peroxide + 2 superoxide + Cinnavalininate ⇌ 2 3-hydroxyanthranilate + 4 dioxygen  (intracellular)
   Genes: XCV1240 or XCV4083 or XCV4122 or XCV1350

15. 3-Hydroxyanthranilate:oxygen 3,4-oxidoreductase (decyclizing) (MNXR153_i), EC 1.13.11.6
   H(+) + cis,cis-2-amino-3-(3-oxoprop-1-enyl)but-2-enedioate ⇌ 3-hydroxyanthranilate + dioxygen  (intracellular)
   Genes: XCV1645 or MetaCyc_GJF8_1688_MONOMER

16. 3-Hydroxy-L-kynurenine hydrolase (MNXR2978_i), EC 3.7.1.3
   H2O + 3-hydroxy-L-kynurenine zwitterion ⇌ H(+) + L-alanine zwitterion + 3-hydroxyanthranilate  (intracellular)
   Genes: XCV1642 or MetaCyc_GJF8_1685_MONOMER

17. Formylkynurenine hydrolase (MNXR3226_i), EC 3.7.1.3
   H(+) + N-formylanthranilate + L-alanine zwitterion ⇌ N-formyl-L-kynurenine zwitterion + H2O  (intracellular)
   Genes: XCV1642

18. L-tryptophan:oxygen 2,3-oxidoreductase (decyclizing) (MNXR5138_i), EC 1.13.11.11, 1.13.11.52
   dioxygen + L-tryptophan zwitterion ⇌ N-formyl-L-kynurenine zwitterion  (intracellular)
   Genes: XCV0478

19. L-Kynurenine hydrolase (MNXR3184_i), EC 3.7.1.3
   H2O + L-kynurenine zwitterion ⇌ H(+) + anthranilate + L-alanine zwitterion  (intracellular)
   Genes: XCV1642 or MetaCyc_GJF8_1685_MONOMER

20. L-Kynurenine,NADPH:oxygen oxidoreductase (3-hydroxylating) (MNXR3185_i), EC 1.14.13.9
   H2O + NADP(+) + 3-hydroxy-L-kynurenine zwitterion ⇌ H(+) + L-kynurenine zwitterion + dioxygen + NADPH  (intracellular)
   Genes: XCV1641 or MetaCyc_GJF8_1684_MONOMER

21. Tryptamine:oxygen oxidoreductase(deaminating) (MNXR5148_i), EC 1.4.3.21, 1.4.3.22, 1.4.3.4
   H(+) + H2O + dioxygen + tryptaminium ⇌ H(+) + NH4(+) + hydrogen peroxide + indole-3-acetaldehyde  (intracellular)
   Genes: XCV3541

22. Indole-3-acetaldehyde:NAD+ oxidoreductase (MNXR654_i), EC 1.2.1.3
   H2O + indole-3-acetaldehyde + NAD(+) ⇌ 2 H(+) + NADH(2-) + indole-3-acetate  (intracellular)
   Genes: XCV0105 or XCV0917 or XCV1838 or XCV4345 or MetaCyc_GJF8_932_MONOMER or MetaCyc_GJF8_4459_MONOMER

23. Indole-3-acetamide amidohydrolase (MNXR55042_i), EC 3.5.1.4
   H2O + indole-3-acetamide ⇌ NH4(+) + indole-3-acetate  (intracellular)
   Genes: XCV1030 or MetaCyc_GJF8_320_MONOMER or MetaCyc_GJF8_1050_MONOMER

24. Indole-3-acetamide hydro-lyase (MNXR15529_i), EC 4.2.1.84
   indole-3-acetamide ⇌ indole-3-acetonitrile + H2O  (intracellular)

25. Acetyl-CoA:acetyl-CoA C-acetyltransferase (MNXR341_i), EC 2.3.1.16, 2.3.1.9
   CoA + acetoacetyl-CoA(4-) ⇌ 2 acetyl-CoA(4-)  (intracellular)
   Genes: XCV0198 or XCV1401

26. R04293 (MNXR4558_i)
   H2O + quinolinate(2-) ⇌ cis,cis-2-amino-3-(3-oxoprop-1-enyl)but-2-enedioate  (intracellular)